# Protein biosynthesis > organelle machinery > mitochondrial ribosome > small ribosomal subunit proteome > component mtRPS5

Organism: Carica papaya
Source: MapMan bin assignment (PLAZA 5.0)

Genes assigned to this bin (1):
- Cpa.g.sc34.168

Identifier: 17.7.1.2.4
Parent bin: Protein biosynthesis > organelle machinery > mitochondrial ribosome > small ribosomal subunit proteome
